RNA processing > RNA modification > tRNA methylation > TRM7-TRM732/TRM734 tRNA cytidine/guanosine-methyltransferase complex
Capsicum annuum, MapMan bin assignment (PLAZA 5.0)

Identifier: 16.5.7.2
Parent bin: RNA processing > RNA modification > tRNA methylation
Child terms with annotated genes: RNA processing > RNA modification > tRNA methylation > TRM7-TRM732/TRM734 tRNA cytidine/guanosine-methyltransferase complex > component TRM7 (1); RNA processing > RNA modification > tRNA methylation > TRM7-TRM732/TRM734 tRNA cytidine/guanosine-methyltransferase complex > component TRM732 (7)

RNA processing > RNA modification > tRNA methylation > TRM7-TRM732/TRM734 tRNA cytidine/guanosine-methyltransferase complex > component TRM7 (1):
CAN.G355.1

RNA processing > RNA modification > tRNA methylation > TRM7-TRM732/TRM734 tRNA cytidine/guanosine-methyltransferase complex > component TRM732 (7):
- CAN.G1205.1
- CAN.G284.10
- CAN.G385.2
- CAN.G525.35
- CAN.G65.185
- CAN.G691.2
- CAN.G697.12
